Clusters of the STRING functional association network
Organism: Drosophila melanogaster

Mostly uncharacterized, incl. Akirin, and Diedel: Obp50d, CG34185, CG34444, CG42357, CG42544, Mst36Fb, Obp50b, CG42752, CG42830, CG43116, CG43167, Diedel2, CG43229, CG43245, CG43246, CG43709, CG43402, CG43271, CG13177, CG43187
Mostly uncharacterized, incl. Akirin, and DM4/DM12 family: Obp50d, CG34185, CG34444, CG42544, Mst36Fb, Obp50b, CG42752, CG42830, CG43116, CG43245, CG13177
Mostly uncharacterized, incl. Akirin: CG42544, Mst36Fb, CG42752, CG42830, CG43116, CG43245
DM4/DM12 family, and Odorant binding: Obp50d, CG34185, CG34444, Obp50b, CG13177
Uncharacterized: CG43167, CG43229, CG43246, CG43709, CG43187
Mostly uncharacterized, incl. Negative regulation of extrinsic apoptotic signaling pathway via death domain receptors, and Proprioception: CG12496, CG2211, CG14085, CG14115, CG17601, CG14044, CG13996, CG13101, CG15564, CG15563, CG13437, CG10257, CG30053, CG6362, CG13064, stum, CG13622, CG11041, CG15082, rost
Mostly uncharacterized, incl. Negative regulation of extrinsic apoptotic signaling pathway via death domain receptors, and Proprioception: CG2211, CG14085, CG14044, CG13996, CG13101, CG10257, CG30053, CG13064, stum, CG13622, CG11041, CG15082, rost
Mixed, incl. Negative regulation of extrinsic apoptotic signaling pathway via death domain receptors, and Proprioception: CG2211, CG14085, CG14044, CG10257, CG30053, stum, CG11041, CG15082
Mixed, incl. Positive regulation of cytokinesis, and DM4/DM12 family of domains in Drosophila melanogaster proteins of unknown function.: CG14115, CG15564, CG15563, CG13437, CG6362
Mixed, incl. Protein of unknown function (DUF1091), and GCR1-cAMP receptor: mthl12, lbe, CG33454, CG33475, CG33476, CG33477, CG12898, CG33631, CG33690, CG33702, CG33703, CG33725, CG33758, CG34027, CG34225, CG42296, CG32395, CG15140, CG34338, CG33483, CG33771, CG33772, CG42811, CG43131, CG31668, CG43843, CG34260, CG34221
Protein of unknown function (DUF1091), and GCR1-cAMP receptor: mthl12, lbe, CG33454, CG33475, CG33476, CG33477, CG12898, CG33631, CG33690, CG33703, CG33725, CG33758, CG34027, CG33483, CG33771, CG33772
Protein of unknown function (DUF1091), and GCR1-cAMP receptor: mthl12, CG33454, CG33631, CG33690, CG33703, CG33725, CG33758, CG34027, CG33483, CG33771, CG33772
GCR1-cAMP receptor, and Protein of unknown function (DUF1091): mthl12, CG33690, CG33703, CG33758, CG33483
GM2-AP, lipid-recognition domain superfamily, and Protein of unknown function (DUF1091): CG33454, CG33631, CG33725, CG33771, CG33772
Myoblast proliferation, and Protein of unknown function (DUF1091): lbe, CG33475, CG33476, CG33477, CG12898
Mixed, incl. Sodium:solute symporter family, and DM4/DM12 family of domains in Drosophila melanogaster proteins of unknown function.: CG34225, CG42296, CG32395, CG15140, CG34338, CG42811, CG43131, CG31668, CG43843, CG34260
Mixed, incl. DM4/DM12 family of domains in Drosophila melanogaster proteins of unknown function., and Immunoglobulin E-set: CG34225, CG15140, CG34338, CG42811, CG34260
Mostly uncharacterized, incl. Protein of unknown function DM4/12, and Collagen triple helix repeat: ng4, CG32793, CG3598, CG14420, CG14421, CG14422, CG14423, CG17959, CG4116, CG14424, CG14419, CG14418, CG14417, CG14416, CG9890, CG14089, CG13724, CG33257, CG13445, CG32102, nol, CG32074, CG13312, CG32376, CG4597, Osi16, CG16798, trus, CG14851, CG5225, CG31268, CG33341, CG13614, CG17780, CG17782, CG31437, CG15517, CG13438, CG13443, CG13869, CG33453, CG12862, CG13157, CG13955, CG42233, CG42264, CG3588, CG13924, CG8907, CG43244, CG14088, CG43668, CG43667, CG43666, CG43677, CG15225, CG46026, CG14720, Afti
Mixed, incl. Collagen triple helix repeat, and Protein of unknown function DM4/12: CG32793, CG3598, CG14420, CG14421, CG14422, CG14423, CG17959, CG4116, CG14424, CG14419, CG14418, CG14417, CG14416, CG9890, CG14089, CG13724, CG33257, CG32102, CG32376, CG4597, Osi16, CG16798, trus, CG5225, CG31268, CG33341, CG13614, CG17780, CG17782, CG31437, CG15517, CG13438, CG13443, CG13869, CG33453, CG12862, CG13157, CG13955, CG42233, CG42264, CG3588, CG8907, CG14088, CG15225, Afti
Mostly uncharacterized, incl. Collagen triple helix repeat, and SAM domain: CG32793, CG3598, CG14420, CG14421, CG14422, CG14423, CG17959, CG4116, CG14424, CG14419, CG14418, CG14417, CG14416, CG9890, CG14089, trus, CG5225, CG31268, CG17782, CG31437, CG13438, CG13443, CG42233, CG42264, CG3588, CG8907, CG15225, Afti
Mostly uncharacterized, incl. Collagen triple helix repeat, and SH3 domain binding: CG32793, CG3598, CG14420, CG14421, CG14422, CG14423, CG17959, CG14424, CG14419, CG14418, CG14417, CG14416, CG17782, CG31437, CG13438, CG42264, CG3588, CG15225
Mostly uncharacterized, incl. Carboxypeptidase activation peptide, and DM4/DM12 family of domains in Drosophila melanogaster proteins of unknown function.: CG32793, CG3598, CG14420, CG14421, CG14423, CG17959, CG14424, CG17782, CG13438, CG42264, CG15225
Uncharacterized: CG32793, CG3598, CG14420, CG14421, CG14424, CG15225
Mixed, incl. SH3 domain binding: CG14419, CG14418, CG14417, CG14416, CG3588
SAM domain, and Collagen triple helix repeat: CG5225, CG31268, CG42233, CG8907, Afti
Mixed, incl. DM4/DM12 family, and Domain of unknown function DUF4773: CG33257, CG32102, CG32376, CG4597, Osi16, CG33341, CG13614, CG17780, CG15517, CG33453, CG12862, CG13955, CG14088
Mixed, incl. Domain of unknown function DUF4734, and Protein of unknown function DUF745: CG33257, CG32102, CG32376, CG33453, CG12862
Mostly uncharacterized, incl. Chitin-binding domain type 2: ng4, CG13445, nol, CG32074, CG13312, CG14851, CG43244, CG43668, CG43667, CG43666, CG43677, CG46026
Uncharacterized: CG43244, CG43668, CG43667, CG43666, CG43677
Uncharacterized: ng4, CG13445, nol, CG32074, CG14851
DM4/DM12 family of domains in Drosophila melanogaster proteins of unknown function.: CG31560, CG14330, CG13615, CG13616, CG5768
Mixed, incl. Protein of unknown function DUF745: CG12995, CG12986, CG30076, CG33299, CG11693
Mixed, incl. Protein of unknown function DUF4779, and DM4/DM12 family: CG6793, CG6216, CG32829, CG11997, CG14913, CG33342, CG16800
Detection of pheromone, and Protein of unknown function (DUF1091): CheA7a, CheA75a, CheA29a, CheB38c, CheB93a, CheB93b, CheB42b, CG13428, CG14502, CG18536, CG18537, CG18538, CheB53b, CheA84a, CheA46a, CG34028, CG43095, CG18539, CG18540, CG43841
Domains in hypothetical proteins in Drosophila including 2 in CG15241 and CG9329., and Protein of unknown function (DUF1091): CheA7a, CheA75a, CheB38c, CheB42b, CG13428, CG14502, CG18536, CG18537, CG18538, CheA84a, CG18539, CG18540
Repeats found in several Drosophila proteins., and Protein of unknown function (DUF1091): CheA7a, CheA75a, CG13428, CG14502, CG18537, CheA84a, CG18540
Mixed, incl. N4-(beta-N-acetylglucosaminyl)-L-asparaginase activity, and AIG2-like family: CG4372, CG32100, CG8526, CG7655, CG10474, CG32196, CG3358, CG1827
Mostly uncharacterized, incl. Transcription factor castor, and WWE domain: CG3592, CG14232, yellow-k, CG5989, CG14341, cas, Neurochondrin, CG8089, CG7512, CG7231, CG9626, CG14111, HUWE1, CG4496, CG17267, ssp6
Mostly uncharacterized, incl. WWE domain, and Transmembrane reductase CYB561D1/2: CG3592, yellow-k, CG14341, Neurochondrin, CG8089, CG9626, CG14111, HUWE1, CG4496, CG17267, ssp6
Mixed, incl. WWE domain, and Major royal jelly protein: yellow-k, CG14341, Neurochondrin, HUWE1, CG17267, ssp6
